Organism: Bacillus methanolicus PB1. Proteins placed by automatic annotation (unreviewed entries).

Sub-pathway: S-methyl-5-thio-alpha-D-ribose 1-phosphate from S-methyl-5'-thioadenosine (hydrolase route)
Step 1 of 2: adenosylhomocysteine nucleosidase (EC 3.2.2.9); methylthioadenosine nucleosidase (EC 3.2.2.16). Genes: mtnN (PB1_15439, I3DXJ3)
  S-methyl-5'-thioadenosine + H2O = 5-(methylsulfanyl)-D-ribose + adenine [RHEA:13617]
  S-adenosyl-L-homocysteine + H2O = S-(5-deoxy-D-ribos-5-yl)-L-homocysteine + adenine [RHEA:17805]
  5'-deoxyadenosine + H2O = 5-deoxy-D-ribose + adenine [RHEA:29859]
Step 2 of 2: S-methyl-5-thioribose kinase (EC 2.7.1.100). Genes: mtnK (PB1_02215, I3E5E5)
  5-(methylsulfanyl)-D-ribose + ATP = 5-(methylsulfanyl)-alpha-D-ribose 1-phosphate + ADP + H(+) [RHEA:22312]

Sub-pathway: L-methionine from S-methyl-5-thio-alpha-D-ribose 1-phosphate
Step 1 of 6: S-methyl-5-thioribose-1-phosphate isomerase (EC 5.3.1.23). Genes: mtnA (PB1_10444, I3DUR0)
  5-(methylsulfanyl)-alpha-D-ribose 1-phosphate = 5-(methylsulfanyl)-D-ribulose 1-phosphate [RHEA:19989]
Step 2 of 6: methylthioribulose 1-phosphate dehydratase (EC 4.2.1.109). Genes: mtnB (PB1_02190, I3E5E0)
  5-(methylsulfanyl)-D-ribulose 1-phosphate = 5-methylsulfanyl-2,3-dioxopentyl phosphate + H2O [RHEA:15549]
Step 3 of 6: 2,3-diketo-5-methylthiopentyl-1-phosphate enolase (EC 5.3.2.5). Genes: mtnW (PB1_02200, I3E5E2)
  5-methylsulfanyl-2,3-dioxopentyl phosphate = 2-hydroxy-5-methylsulfanyl-3-oxopent-1-enyl phosphate [RHEA:18769]
Step 4 of 6: 2-hydroxy-3-keto-5-methylthiopentenyl-1-phosphate phosphatase (EC 3.1.3.87). Genes: mtnX (PB1_02195, I3E5E1)
  2-hydroxy-5-methylsulfanyl-3-oxopent-1-enyl phosphate + H2O = 1,2-dihydroxy-5-(methylsulfanyl)pent-1-en-3-one + phosphate [RHEA:14481]
Step 5 of 6: acireductone dioxygenase (Ni(2+)-requiring) (EC 1.13.11.53); acireductone dioxygenase (Fe(2+)-requiring) (EC 1.13.11.54). Genes: mtnD (PB1_02185, I3E5D9)
  1,2-dihydroxy-5-(methylsulfanyl)pent-1-en-3-one + O2 = 3-(methylsulfanyl)propanoate + CO + formate + 2 H(+) [RHEA:14161]
  1,2-dihydroxy-5-(methylsulfanyl)pent-1-en-3-one + O2 = 4-methylsulfanyl-2-oxobutanoate + formate + 2 H(+) [RHEA:24504]

Pathway: L-methionine biosynthesis via salvage pathway (amino-acid biosynthesis) in Bacillus methanolicus PB1.
